Organism: Rhodococcus gordoniae. Proteins placed by automatic annotation (unreviewed entries).

Member: tRNA (guanine(46)-N(7))-methyltransferase (EC 2.1.1.33). Genes: trmB (NCTC13296_02405, A0A379M079)
  guanosine(46) in tRNA + S-adenosyl-L-methionine = N(7)-methylguanosine(46) in tRNA + S-adenosyl-L-homocysteine [RHEA:42708]

Pathway: N(7)-methylguanine-tRNA biosynthesis (trna modification) in Rhodococcus gordoniae.
